Pyridoxal 5'-phosphate salvage in Mangrovimicrobium sediminis

Class: Cofactor metabolism. Proteins placed by automatic annotation (unreviewed entries).

Sub-pathway: pyridoxal 5'-phosphate from pyridoxine 5'-phosphate
Step 1 of 1: pyridoxal 5'-phosphate synthase (EC 1.4.3.5). Genes: pdxH (E4634_02445, A0A4Z0M7V6)
  pyridoxine 5'-phosphate + O2 = pyridoxal 5'-phosphate + H2O2 [RHEA:15149]
  pyridoxamine 5'-phosphate + O2 + H2O = pyridoxal 5'-phosphate + H2O2 + NH4(+) [RHEA:15817]
